D-alanine biosynthesis in Paenibacillus thalictri

Class: Amino-acid biosynthesis. Proteins placed by automatic annotation (unreviewed entries).

Sub-pathway: D-alanine from L-alanine
Step 1 of 1: alanine racemase (EC 5.1.1.1). Genes: alr (EYB31_11015, A0A4Q9DRK9), alr (EYB31_36425, A0A4V2J335)
  L-alanine = D-alanine [RHEA:20249]
